Organism: Photobacterium frigidiphilum. Proteins placed by automatic annotation (unreviewed entries).

Member: N-acetylglucosamine kinase (EC 2.7.1.59). Genes: nagK (C9J12_06000, A0A2T3JML8)
  N-acetyl-D-glucosamine + ATP = N-acetyl-D-glucosamine 6-phosphate + ADP + H(+) [RHEA:17417]
Member: anhydro-N-acetylmuramic acid kinase (EC 2.7.1.170). Genes: anmK (C9J12_05880, A0A2T3JMJ8)
  1,6-anhydro-N-acetyl-beta-muramate + ATP + H2O = N-acetyl-D-muramate 6-phosphate + ADP + H(+) [RHEA:24952]
Member: N-acetylmuramic acid 6-phosphate etherase (EC 4.2.1.126). Genes: murQ (C9J12_04240, A0A2T3JNC4)
  N-acetyl-D-muramate 6-phosphate + H2O = N-acetyl-D-glucosamine 6-phosphate + (R)-lactate [RHEA:26410]
Member: UDP-N-acetylmuramate L-alanyl-gamma-D-glutamyl-meso-2,6-diaminoheptanedioate ligase (EC 6.3.2.45). Genes: mpl (C9J12_13825, A0A2T3JG80)
  UDP-N-acetyl-alpha-D-muramate + L-alanyl-gamma-D-glutamyl-meso-2,6-diaminopimelate + ATP = UDP-N-acetyl-alpha-D-muramoyl-L-alanyl-gamma-D-glutamyl-meso-2,6-diaminopimelate + ADP + phosphate + H(+) [RHEA:29563]
Other members. Genes: nagZ (C9J12_17150, A0A2T3JDI5)

Pathway: peptidoglycan recycling (cell wall biogenesis) in Photobacterium frigidiphilum.
